Organism: Homo sapiens

Components:
1. UEVLD (Ubiquitin-conjugating enzyme E2 variant 3, UniProt Q8IX04)
2. MORN4 (MORN repeat-containing protein 4, UniProt Q8NDC4)
3. NYAP2 (Neuronal tyrosine-phosphorylated phosphoinositide-3-kinase adapter 2, UniProt Q9P242)

hu.MAP: huMAP3_04709.1
Evidence: machine learning method evidence used in automatic assertion (ECO:0008004)

Complex: Predicted complex MORN4-NYAP2-UEVLD
Complex Portal accession: CPX-17184